Pathway: Hormone signaling - Schizosaccharomyces osmophilus (fission yeast)
KEGG pathway som04081
Organism: Schizosaccharomyces osmophilus (fission yeast) (Eukaryotes > Fungi > Ascomycetes > Schizosaccharomycetes)
Projected from a reference pathway through KEGG orthologs, so not all of it need apply to this organism.
Only part of this genome's gene assignments is listed here.
Class: Environmental Information Processing > Signaling molecules and interaction

## Interactions and regulation (reference wiring, genes placed by orthology)
  3',5'-Cyclic AMP activates pka1.
  git5 activates rho5/rho1.

## Genes
  pka1 (SOMG_05052): cAMP-dependent protein kinase catalytic subunit Pka1 [K04345; EC 2.7.11.11]
  rho5 (SOMG_02705): Rho family GTPase Rho5 [K04513]
  rho1 (SOMG_04732): Rho family GTPase Rho1 [K04513]
  git5 (SOMG_00915): guanine nucleotide-binding protein G(I)/G(S)/G(T) subunit beta-1 [K04536]
  gpa2 (SOMG_03699): guanine nucleotide-binding protein G(i) subunit alpha [K04630]
  izh3 (SOMG_01806): adiponectin receptor [K07297]
  izh2 (SOMG_03237): adiponectin receptor [K07297]
